Glycerol degradation via glycerol kinase pathway in Anas zonorhyncha

Class: Polyol metabolism. Proteins placed by automatic annotation (unreviewed entries).

Other members. Genes: ENSAZOG00000001550.1 (A0A8B9U3D9), ENSAZOG00000004237.1 (A0A8B9UD03)
